A KEGG organism pathway
Organism: Paracoccus suum (Prokaryotes > Bacteria > Alphaproteobacteria > Paracoccus)
Projected from a reference pathway through KEGG orthologs, so not all of it need apply to this organism.
Only part of this genome's gene assignments is listed here.

Reaction sequence 1:
1) D-Glucose 1-phosphate => dTDP-glucose. dTTP + D-Glucose 1-phosphate <=> Diphosphate + dTDP-glucose (R02328, EC 2.7.7.24). Catalysed by glucose-1-phosphate thymidylyltransferase: rfbA (DRW48_13015).
2) dTDP-glucose => dTDP-4-oxo-6-deoxy-D-glucose. dTDP-glucose <=> dTDP-4-oxo-6-deoxy-D-glucose + H2O (R06513, EC 4.2.1.46). Catalysed by dTDP-glucose 4,6-dehydratase: rfbB (DRW48_13025).
3) dTDP-4-oxo-6-deoxy-D-glucose <=> dTDP-4-dehydro-beta-L-rhamnose (R06514, EC 5.1.3.13). Catalysed by dTDP-4-dehydrorhamnose 3,5-epimerase: rfbC (DRW48_13030).
4) dTDP-4-dehydro-beta-L-rhamnose => dTDP-L-rhamnose. dTDP-L-rhamnose + NADP+ <=> dTDP-4-dehydro-beta-L-rhamnose + NADPH + H+ (R02777, EC 1.1.1.133). Catalysed by dTDP-4-dehydrorhamnose reductase: rfbD (DRW48_13020).

Further reactions:
- 1D-myo-Inositol 3-phosphate => myo-Inositol. 1D-myo-Inositol 3-phosphate + H2O <=> myo-Inositol + Orthophosphate (R01187, EC 3.1.3.25). Catalysed by myo-inositol-1(or 4)-monophosphatase: DRW48_02650, DRW48_03540.
- D-Glucose => D-Glucose 6-phosphate. ATP + D-Glucose <=> ADP + D-Glucose 6-phosphate (R00299, EC 2.7.1.2). Catalysed by glucokinase: DRW48_03565.

The pathway described above: Streptomycin biosynthesis - Paracoccus suum
KEGG pathway pars00521
Class: Metabolism > Biosynthesis of other secondary metabolites

Streptomycin is an aminocyclitol-aminoglycoside antibiotic produced by Streptomyces griseus. Streptomycin consists of aminocyclitol (streptidine), 6-deoxyhexose (streptose), and N-methyl-L-glucosamine moieties, which are formed by independent biosynthetic pathways. All of the moieties are derived from D-glucose. The streptidine moiety is synthesized via myo-inositol, which is then oxidized at C-1 and transaminated to give scyllo-inosamine. After phosphorylation, the compound is transamidinated by arginine. The same procedure is repeated at the C-3 position. The streptose moiety is made from D-glucose via a dTDP-glucose pathway. The exact biosynthetic route for the N-methyl-L-glucosamine moiety is unknown, though the biosynthetic gene cluster have been proposed.

Modules complete in this genome:
- dTDP-L-Rha biosynthesis, Glc-1P => dTDP-L-Rha (M00793)
